Organism: Marinifilum flexuosum. Proteins placed by automatic annotation (unreviewed entries).

Sub-pathway: pyridoxine 5'-phosphate from D-erythrose 4-phosphate
Step 3 of 5: phosphoserine transaminase (EC 2.6.1.52). Genes: serC (BXY64_2558, A0A419X432)
  O-phospho-L-serine + 2-oxoglutarate = 3-phosphooxypyruvate + L-glutamate [RHEA:14329]
  4-(phosphooxy)-L-threonine + 2-oxoglutarate = (R)-3-hydroxy-2-oxo-4-phosphooxybutanoate + L-glutamate [RHEA:16573]
Step 5 of 5: pyridoxine 5'-phosphate synthase (EC 2.6.99.2). Genes: pdxJ (BXY64_0786, A0A419X7Z6)
  3-amino-2-oxopropyl phosphate + 1-deoxy-D-xylulose 5-phosphate = pyridoxine 5'-phosphate + phosphate + 2 H2O + H(+) [RHEA:15265]

Pathway: pyridoxine 5'-phosphate biosynthesis (cofactor biosynthesis) in Marinifilum flexuosum.
